L-leucine biosynthesis in Actinoplanes teichomyceticus

Class: Amino-acid biosynthesis. Proteins placed by automatic annotation (unreviewed entries).

Sub-pathway: L-leucine from 3-methyl-2-oxobutanoate
Step 1 of 4: 2-isopropylmalate synthase (EC 2.3.3.13). Genes: leuA (FHX34_1011165, A0A561WQP9)
  3-methyl-2-oxobutanoate + acetyl-CoA + H2O = (2S)-2-isopropylmalate + CoA + H(+) [RHEA:21524]
Step 2 of 4: 3-isopropylmalate dehydratase (EC 4.2.1.33). Genes: leuC (FHX34_101420, A0A561WNK9), leuD (FHX34_101419, A0A561WNP8)
  (2R,3S)-3-isopropylmalate = (2S)-2-isopropylmalate [RHEA:32287]
Step 4 of 4: branched-chain-amino-acid transaminase (EC 2.6.1.42). Genes: FHX34_101440 (A0A561WNM4)
  L-valine + 2-oxoglutarate = 3-methyl-2-oxobutanoate + L-glutamate [RHEA:24813]
  L-leucine + 2-oxoglutarate = 4-methyl-2-oxopentanoate + L-glutamate [RHEA:18321]
  L-isoleucine + 2-oxoglutarate = (S)-3-methyl-2-oxopentanoate + L-glutamate [RHEA:24801]
